Dimethylallyl diphosphate biosynthesis in Flavobacterium cheongpyeongense

Class: Isoprenoid biosynthesis. Proteins placed by automatic annotation (unreviewed entries).

Other members. Genes: DMB65_05610 (A0A2V4BSV4)
